Organism: Solanum tuberosum
Source: MapMan bin assignment (Mercator4 v7, UniTato)

1 (2):
Soltu.DM.02G020620 Soltu.DM.02G023940

2 (1):
Soltu.DM.02G022590

4 (2):
Soltu.DM.01G031590, Soltu.DM.08G025130

Subgroup 4 (2):
Soltu.DM.02G027100, Soltu.DM.03G005050

MapMan bin: 29 > 3
Identifier: 29.3
Parent bin: Plant organogenesis
Child terms with annotated genes: 29 > 3 > 1 (2); 29 > 3 > 2 (1); 29 > 3 > 4 (2); 29 > 3 > 3 (2)
